# Protein export - Pseudarthrobacter sp. NIBRBAC000502771
KEGG pathway psni03060
Organism: Pseudarthrobacter sp. NIBRBAC000502771 (Prokaryotes > Bacteria > Actinomycetota > Pseudarthrobacter)
Derived from the reference map by orthology, which does not show that the pathway is active here.
Class: Genetic Information Processing > Folding, sorting and degradation

The protein export is the active transport of proteins from the cytoplasm to the exterior of the cell, or to the periplasmic compartment in Gram-negative bacteria. The sec dependent pathway is the general protein export system that transports newly synthesized proteins into or across the cell membrane. The translocation channel is formed from a conserved trimeric membrane protein complex, called the Sec61/SecY complex. The twin-arginine translocation (Tat) pathway is another protein transport system that transports folded proteins in bacteria, archaea, and chloroplasts. Many Tat systems comprise three functionally different membrane proteins, TatA, TatB, and TatC, but TatA and TatE seem to have overlapping functions, with TatA having by far the more important role.

## Genes
  secY (NIBR502771_10945): preprotein translocase subunit SecY [K03076]
  secE (NIBR502771_10750): preprotein translocase subunit SecE [K03073]
  secG (NIBR502771_15305): preprotein translocase subunit SecG [K03075]
  secD (NIBR502771_14305): protein translocase subunit SecD [K03072]
  secF (NIBR502771_14310): protein translocase subunit SecF [K03074]
  yajC (NIBR502771_14300): preprotein translocase subunit YajC [K03210]
  yidC (NIBR502771_05280): membrane protein insertase YidC [K03217]
  yidC (NIBR502771_10500): membrane protein insertase YidC [K03217]
  secA (NIBR502771_12080): preprotein translocase subunit SecA [K03070; EC 7.4.2.8]
  NIBR502771_13210: signal recognition particle protein [K03106; EC 3.6.5.4]
  ffs (NIBR502771_01925): signal recognition particle sRNA small type [K01983]
  ftsY (NIBR502771_13185): signal recognition particle-docking protein FtsY [K03110]
  arsA (NIBR502771_09455): arsenical pump-driving ATPase [K01551; EC 7.3.2.7, 7.3.-.-]
  NIBR502771_14830: Sec-independent protein translocase subunit TatA [K03116]
  NIBR502771_11680: Sec-independent protein translocase TatB [K03117]
  tatC (NIBR502771_14825): twin-arginine translocase subunit TatC [K03118]
  lepB (NIBR502771_13265): signal peptidase I [K03100; EC 3.4.21.89]
  lepB (NIBR502771_13270): signal peptidase I [K03100; EC 3.4.21.89]
  lspA (NIBR502771_04780): signal peptidase II [K03101; EC 3.4.23.36]
  lspA (NIBR502771_07775): signal peptidase II [K03101; EC 3.4.23.36]
  lspA (NIBR502771_17635): signal peptidase II [K03101; EC 3.4.23.36]
  NIBR502771_10015: signal peptidase I [K13280; EC 3.4.21.89]
